Organism: Candidatus Phycorickettsia trachydisci. Proteins placed by automatic annotation (unreviewed entries).

Sub-pathway: L-homoserine from L-aspartate
Step 1 of 3: aspartate kinase (EC 2.7.2.4). Genes: phytr_4240 (A0A2P1P7Y0)
  L-aspartate + ATP = 4-phospho-L-aspartate + ADP [RHEA:23776]

Pathway: L-methionine biosynthesis via de novo pathway (amino-acid biosynthesis) in Candidatus Phycorickettsia trachydisci.
